Organism: Xenorhabdus beddingii. Proteins placed by automatic annotation (unreviewed entries).

Member: enoyl-CoA hydratase (EC 4.2.1.17); 3-hydroxyacyl-CoA dehydrogenase (EC 1.1.1.35); 3-hydroxybutyryl-CoA epimerase (EC 5.1.2.3). Genes: fadJ (Xbed_01484, A0A1Y2SRS9)
  a (3S)-3-hydroxyacyl-CoA = a (2E)-enoyl-CoA + H2O [RHEA:16105]
  a (3S)-3-hydroxyacyl-CoA + NAD(+) = a 3-oxoacyl-CoA + NADH + H(+) [RHEA:22432]
  a 4-saturated-(3S)-3-hydroxyacyl-CoA = a (3E)-enoyl-CoA + H2O [RHEA:20724]
  (3S)-3-hydroxybutanoyl-CoA = (3R)-3-hydroxybutanoyl-CoA [RHEA:21760]
Member: enoyl-CoA hydratase (EC 4.2.1.17); 3-hydroxyacyl-CoA dehydrogenase (EC 1.1.1.35); 3-hydroxybutyryl-CoA epimerase (EC 5.1.2.3); Delta(3)-Delta(2)-enoyl-CoA isomerase (EC 5.3.3.8). Genes: fadB (Xbed_02778, A0A1Y2SLW1)
  a (3S)-3-hydroxyacyl-CoA = a (2E)-enoyl-CoA + H2O [RHEA:16105]
  a (3S)-3-hydroxyacyl-CoA + NAD(+) = a 3-oxoacyl-CoA + NADH + H(+) [RHEA:22432]
  a 4-saturated-(3S)-3-hydroxyacyl-CoA = a (3E)-enoyl-CoA + H2O [RHEA:20724]
  (3S)-3-hydroxybutanoyl-CoA = (3R)-3-hydroxybutanoyl-CoA [RHEA:21760]
  a (3E)-enoyl-CoA = a 4-saturated (2E)-enoyl-CoA [RHEA:45228]
  a (3Z)-enoyl-CoA = a 4-saturated (2E)-enoyl-CoA [RHEA:45900]
Member: long-chain-acyl-CoA dehydrogenase (EC 1.3.8.8); medium-chain acyl-CoA dehydrogenase (EC 1.3.8.7). Genes: Xbed_01003 (A0A1Y2SPZ2)
  a long-chain 2,3-saturated fatty acyl-CoA + oxidized [electron-transfer flavoprotein] + H(+) = a long-chain (2E)-enoyl-CoA + reduced [electron-transfer flavoprotein] [RHEA:17721]
  a medium-chain 2,3-saturated fatty acyl-CoA + oxidized [electron-transfer flavoprotein] + H(+) = a medium-chain (2E)-enoyl-CoA + reduced [electron-transfer flavoprotein] [RHEA:14477]
Member: acetyl-CoA C-acyltransferase (EC 2.3.1.16). Genes: fadA (Xbed_02779, A0A1Y2SKD7), fadI (Xbed_01485, A0A1Y2SQD3)
  an acyl-CoA + acetyl-CoA = a 3-oxoacyl-CoA + CoA [RHEA:21564]

Pathway: fatty acid beta-oxidation (lipid metabolism) in Xenorhabdus beddingii.
